Organism: Thermus thermamylovorans. Proteins placed by automatic annotation (unreviewed entries).

Sub-pathway: protoheme from protoporphyrin-IX
Step 1 of 1: protoporphyrin ferrochelatase (EC 4.98.1.1); coproporphyrin ferrochelatase (EC 4.99.1.9). Genes: hemH (ETP66_08035, A0A4Q9B3H1)
  heme b + 2 H(+) = protoporphyrin IX + Fe(2+) [RHEA:22584]
  Fe-coproporphyrin III + 2 H(+) = coproporphyrin III + Fe(2+) [RHEA:49572]

Not placed at a step:
Member: coproporphyrinogen III oxidase (coproporphyrin-forming) (EC 1.3.3.15). Genes: hemG (ETP66_08030, A0A4Q9B4P0)
  coproporphyrinogen III + 3 O2 = coproporphyrin III + 3 H2O2 [RHEA:43436]

Pathway: protoheme biosynthesis (porphyrin-containing compound metabolism) in Thermus thermamylovorans.
